A KEGG organism pathway
Organism: Branchiostoma floridae (Florida lancelet) (Eukaryotes > Animals > other Chordates > Cephalochordates)
The steps and any description are KEGG's general ones. This genome's genes are matched to them by orthology.

## Genes
118421795: 28S ribosomal protein S2, mitochondrial-like [K02967]
118427739: 28S ribosomal protein S5, mitochondrial-like isoform X1 [K02988]
118422761: 28S ribosomal protein S6, mitochondrial-like [K02990]
118429708: 28S ribosomal protein S7, mitochondrial-like [K02992]
118408008: 28S ribosomal protein S9, mitochondrial-like isoform X1 [K02996]
118409526: 28S ribosomal protein S10, mitochondrial-like isoform X1 [K02946]
118407156: 28S ribosomal protein S11, mitochondrial-like [K02948]
118424402: 28S ribosomal protein S12, mitochondrial-like isoform X1 [K02950]
118422898: 28S ribosomal protein S12, mitochondrial-like [K02950]
118404508: 28S ribosomal protein S14, mitochondrial-like [K02954]
118422592: 28S ribosomal protein S15, mitochondrial-like [K02956]
118429531: probable 28S ribosomal protein S16, mitochondrial [K02959]
118404826: 28S ribosomal protein S17, mitochondrial-like [K02961]
118413331: uncharacterized protein LOC118413331 isoform X1 [K02963]
118428854: 39S ribosomal protein S18a, mitochondrial-like [K02963]
118403648: 40S ribosomal protein S2-like [K02981]
118428983: 40S ribosomal protein S2 [K02981]
118418821: 40S ribosomal protein S3 [K02985]
118419626: 40S ribosomal protein S3a-like [K02984]
118407960: 40S ribosomal protein S4, X isoform-like [K02987]
118420855: 40S ribosomal protein S5 [K02989]
118409387: 40S ribosomal protein S6 [K02991]
118410133: 40S ribosomal protein S7 [K02993]
118404082: 40S ribosomal protein S8-like [K02995]
118428774: LOW QUALITY PROTEIN: 40S ribosomal protein S9-like [K02997]
118414358: 40S ribosomal protein S10-like isoform X1 [K02947]
118413457: 40S ribosomal protein S11-like [K02949]
118432425: 40S ribosomal protein S12 [K02951]
118414082: 40S ribosomal protein S13 [K02953]
118412545: 40S ribosomal protein S14 [K02955]
118404739: 40S ribosomal protein S15-like [K02958]
118429527: 40S ribosomal protein S15a [K02957]
118413326: 40S ribosomal protein S16 isoform X1 [K02960]
118410096: 40S ribosomal protein S17 [K02962]
118410242: 40S ribosomal protein S18 [K02964]
118417660: 40S ribosomal protein S19 [K02966]
118409972: 40S ribosomal protein S20 [K02969]
118410453: 40S ribosomal protein S21 [K02971]
118416753: 40S ribosomal protein S23 [K02973]
118410742: 40S ribosomal protein S24-like isoform X1 [K02974]
118412800: 40S ribosomal protein S25 [K02975]
118405792: 40S ribosomal protein S26-like [K02976]
118411984: 40S ribosomal protein S27 isoform X1 [K02978]
118411343: ubiquitin-40S ribosomal protein S27a [K02977]
118417875: 40S ribosomal protein S29 [K02980]
118424142: ubiquitin-60S ribosomal protein L40-like isoform X1 [K02983]
118429753: 40S ribosomal protein SA-like [K02998]
118410987: 39S ribosomal protein L1, mitochondrial-like [K02863]
118416170: 39S ribosomal protein L2, mitochondrial-like [K02886]
118418501: 39S ribosomal protein L3, mitochondrial-like [K02906]
118413293: 39S ribosomal protein L4, mitochondrial-like [K02926]
118428388: 39S ribosomal protein L12, mitochondrial-like [K02935]
118410999: 39S ribosomal protein L9, mitochondrial-like [K02939]
118420245: 39S ribosomal protein L10, mitochondrial-like [K02864]
118426626: 39S ribosomal protein L11, mitochondrial-like [K02867]
118410134: 39S ribosomal protein L13, mitochondrial-like [K02871]
118403773: 39S ribosomal protein L14, mitochondrial-like [K02874]
118404228: 39S ribosomal protein L15, mitochondrial-like [K02876]
118426010: 39S ribosomal protein L16, mitochondrial-like [K02878]
118424088: 39S ribosomal protein L17, mitochondrial-like [K02879]
118425506: 39S ribosomal protein L18, mitochondrial-like [K02881]
118422618: 39S ribosomal protein L19, mitochondrial-like [K02884]
118430542: 39S ribosomal protein L20, mitochondrial-like [K02887]
118417240: 39S ribosomal protein L21, mitochondrial-like isoform X1 [K02888]
118418834: 39S ribosomal protein L22, mitochondrial-like [K02890]
118406719: 39S ribosomal protein L23, mitochondrial-like [K02892]
118409551: 39S ribosomal protein L24, mitochondrial-like [K02895]
118428856: 39S ribosomal protein L27, mitochondrial-like [K02899]
118420348: 39S ribosomal protein L28, mitochondrial-like [K02902]
118419993: 39S ribosomal protein L30, mitochondrial-like [K02907]
118403079: 39S ribosomal protein L32, mitochondrial-like [K02911]
118418652: uncharacterized protein LOC118418652 [K02913]
118414888: 39S ribosomal protein L35, mitochondrial-like [K02916]
118428797: 60S ribosomal protein L3-like [K02925]
118412634: 60S ribosomal protein L4-A-like [K02930]
118421365: 60S ribosomal protein L5-A-like [K02932]
118425759: 60S ribosomal protein L6-like [K02934]
118404625: 60S ribosomal protein L7-like [K02937]
118420521: 60S ribosomal protein L7a-like [K02936]
118428146: 60S ribosomal protein L8-like [K02938]
118419814: 60S ribosomal protein L9-like [K02940]
118428781: 60S ribosomal protein L10-like [K02866]
118407093: 60S ribosomal protein L10a-like [K02865]
118404789: 60S ribosomal protein L11 isoform X1 [K02868]
118418068: 60S ribosomal protein L13-like [K02873]
118422583: 60S ribosomal protein L13a-like [K02872]
118417634: 60S ribosomal protein L14-like [K02875]
118405642: 60S ribosomal protein L15-like [K02877]
118405060: 60S ribosomal protein L17-like [K02880]
118429534: 60S ribosomal protein L18-like [K02883]
118415287: 60S ribosomal protein L18a-like [K02882]
118404024: 60S ribosomal protein L19-like [K02885]
118419143: 60S ribosomal protein L21-like [K02889]
118407368: 60S ribosomal protein L22-like [K02891]
118403159: 60S ribosomal protein L23 [K02894]
118426482: 60S ribosomal protein L23a-like [K02893]
118409442: probable ribosome biogenesis protein RLP24 isoform X1 [K02896]
118422606: 60S ribosomal protein L24 [K02896]
118414857: 60S ribosomal protein L26-like [K02898]
118424578: 60S ribosomal protein L27 [K02901]
118414677: 60S ribosomal protein L27a-like [K02900]
118422076: 60S ribosomal protein L28-like [K02903]
118404246: 60S ribosomal protein L30 [K02908]
118419013: 60S ribosomal protein L31-like isoform X1 [K02910]
118403092: 60S ribosomal protein L32-like [K02912]
118411576: 60S ribosomal protein L34-like [K02915]
118420887: 60S ribosomal protein L35-like [K02918]
118427413: 60S ribosomal protein L35a-like [K02917]
118416660: 60S ribosomal protein L36-like [K02920]
118432367: probable 60S ribosomal protein L37-A [K02922]
118425147: 60S ribosomal protein L37a [K02921]
118429353: 60S ribosomal protein L38-like [K02923]
118429596: 60S ribosomal protein L38 [K02923]
118418871: ubiquitin-60S ribosomal protein L40 [K02927]
118412305: 60S acidic ribosomal protein P0-like [K02941]
118427558: 60S acidic ribosomal protein P1-like [K02942]
118426029: 60S acidic ribosomal protein P2 [K02943]
118431153: small subunit ribosomal RNA [K01979]
118423704: small subunit ribosomal RNA [K01979]
118429813: large subunit ribosomal RNA [K01982]
118432659: large subunit ribosomal RNA [K01982]
118403974: 5S ribosomal RNA [K01981]
118423682: 5.8S ribosomal RNA [K01986]

Name of this pathway: Ribosome - Branchiostoma floridae (Florida lancelet)
KEGG pathway bfo03010
Class: Genetic Information Processing > Translation
